L-histidine degradation into L-glutamate in Leptotrombidium deliense

Class: Amino-acid degradation. Proteins placed by automatic annotation (unreviewed entries).

Sub-pathway: N-formimidoyl-L-glutamate from L-histidine
Step 1 of 3: histidine ammonia-lyase (EC 4.3.1.3). Genes: B4U80_04239 (A0A443SSK1)
  L-histidine = trans-urocanate + NH4(+) [RHEA:21232]
Step 2 of 3: urocanate hydratase (EC 4.2.1.49). Genes: B4U80_09581 (A0A443SP41)
  4-imidazolone-5-propanoate = trans-urocanate + H2O [RHEA:13101]
Step 3 of 3: imidazolonepropionase (EC 3.5.2.7). Genes: B4U80_09354 (A0A443SM34)
  4-imidazolone-5-propanoate + H2O = N-formimidoyl-L-glutamate [RHEA:23660]

Not placed at a step:
Other members. Genes: B4U80_00287 (A0A443SMF5)
